MapMan bin: Protein translocation > peroxisome > importomer translocation system > receptor monoubiquitination system > ubiquitin ligase component Pex12
Species: Davidia involucrata
Database: MapMan bin assignment (PLAZA 5.0)
Identifier: 23.4.1.3.2
Parent bin: Protein translocation > peroxisome > importomer translocation system > receptor monoubiquitination system

Genes assigned to this bin (1):
- Dinv06242
